MapMan bin: Protein biosynthesis > organelle machinery > plastidial ribosome biogenesis > large ribosomal subunit proteome > component bL19c
Species: Chenopodium quinoa
Database: MapMan bin assignment (MapMan store resource 546)
Identifier: 17.6.2.2.17
Parent bin: Protein biosynthesis > organelle machinery > plastidial ribosome biogenesis > large ribosomal subunit proteome

Genes assigned to this bin (2):
- aur62007152-ra
- aur62018859-ra
